L-lysine biosynthesis via AAA pathway in Rhizopus delemar RA 99-880

Class: Amino-acid biosynthesis. Proteins placed by automatic annotation (unreviewed entries).

Sub-pathway: L-alpha-aminoadipate from 2-oxoglutarate
Step 1 of 5: homocitrate synthase (EC 2.3.3.14). Genes: RO3G_08940 (I1C700), RO3G_14478 (I1CMT7)
  acetyl-CoA + 2-oxoglutarate + H2O = (2R)-homocitrate + CoA + H(+) [RHEA:12929]
Step 3 of 5: homoaconitate hydratase (EC 4.2.1.36). Genes: RO3G_05655 (I1BXM0)
  (2R,3S)-homoisocitrate = cis-homoaconitate + H2O [RHEA:15485]

Sub-pathway: L-lysine from L-alpha-aminoadipate (fungal route)
Step 1 of 3: L-aminoadipate-semialdehyde dehydrogenase (EC 1.2.1.31); L-2-aminoadipate reductase (EC 1.2.1.95). Genes: RO3G_12433 (I1CGZ2)
  (S)-2-amino-6-oxohexanoate + NAD(+) + H2O = L-2-aminoadipate + NADH + 2 H(+) [RHEA:12308]
  (S)-2-amino-6-oxohexanoate + NADP(+) + H2O = L-2-aminoadipate + NADPH + 2 H(+) [RHEA:12304]
  (S)-2-amino-6-oxohexanoate + AMP + diphosphate + NADP(+) = L-2-aminoadipate + NADPH + ATP + H(+) [RHEA:46936]
Step 3 of 3: saccharopine dehydrogenase (NAD(+), L-lysine-forming) (EC 1.5.1.7). Genes: RO3G_05220 (I1BWD5)
  L-saccharopine + NAD(+) + H2O = L-lysine + 2-oxoglutarate + NADH + H(+) [RHEA:12440]
